folate transformations I in Aureococcus anophagefferens
Subsystem of phaeogem Aureococcus anophagefferens, a genome-scale metabolic model of Aureococcus anophagefferens. It holds 10 reactions and 20 genes.

- a 5-methyltetrahydrofolate + NAD(P)+ <=> a 5,10-methylenetetrahydrofolate + NAD(P)H + H+ in the cytosol. 5-methyltetrahydrofolate:NAD+ oxidoreductase, encoded by (EGB11566) or (EGB08304).
- a 5,10-methylenetetrahydrofolate + NAD+ => a 5,10-methenyltetrahydrofolate + NADH in the cytosol. 5,10-methylenetetrahydrofolate:NAD+ oxidoreductase, encoded by (EGB02135) or (EGB02523) or (EGB10566).
- a 5,10-methenyltetrahydrofolate + H2O <=> an N10-formyltetrahydrofolate + H+ in the cytosol. 5,10-Methenyltetrahydrofolate 5-hydrolase(decyclizing), encoded by (EGB02135 and EGB02523) or (EGB09470 and EGB06603) or (EGB06604) or (EGB06604 and EGB02135 and EGB02523) or (EGB06524).
- an N10-formyltetrahydrofolate + H2O => a tetrahydrofolate + formate + H+ in the cytosol. 10-Formyltetrahydrofolate amidohydrolase, encoded by (EGB12893 and EGB03259) or (EGB03987).
- a tetrahydrofolate + ATP + formate => an N10-formyltetrahydrofolate + ADP + phosphate in the cytosol. Formate:tetrahydrofolate ligase (ADP-forming), encoded by (EGB02135 and EGB02523) or (EGB06604 and EGB02135 and EGB02523) or (EGB06524) or (EGB06604).
- glycine + a tetrahydrofolate + NAD+ <=> a 5,10-methylenetetrahydrofolate + ammonium + CO2 + NADH in the cytosol. glycine synthase, encoded by EGB12266.
- L-serine + a tetrahydrofolate <=> glycine + a 5,10-methylenetetrahydrofolate + H2O in the cytosol. 5,10-Methylenetetrahydrofolate:glycine hydroxymethyltransferase, encoded by (EGB11573) or (EGB08672 and EGB10234) or (EGB12266).
- a 5,10-methylenetetrahydrofolate + NADP+ <=> a 5,10-methenyltetrahydrofolate + NADPH in the cytosol. 5,10-methylenetetrahydrofolate:NADP+ oxidoreductase, encoded by (EGB02135 and EGB02523) or (EGB06604) or (EGB09470 and EGB06603) or (EGB06604 and EGB02135 and EGB02523) or (EGB06524).
- a (6S)-5-formyltetrahydrofolate + ATP => a 5,10-methenyltetrahydrofolate + ADP + phosphate in the cytosol. 5-Formyltetrahydrofolate cyclo-ligase (ADP-forming), encoded by (EGB06680) or (EGB07571).
- a 5-methyltetrahydrofolate + L-homocysteine => a tetrahydrofolate + L-methionine in the cytosol. 5-Methyltetrahydrofolate:L-homocysteine S-methyltransferase, encoded by (EGB02788 and EGB02787) or (EGB02787) or (EGB02788).

Genes: EGB02135, EGB02523, EGB10566, EGB11566, EGB08304, EGB06680, EGB07571, EGB06604, EGB06524, EGB12893, EGB03259, EGB03987, EGB12266, EGB11573, EGB08672, EGB10234, EGB02788, EGB02787, EGB09470, EGB06603